Lipid IV(A) biosynthesis in Maribacter ulvicola

Class: Glycolipid biosynthesis. Proteins placed by automatic annotation (unreviewed entries).

Sub-pathway: lipid IV(A) from (3R)-3-hydroxytetradecanoyl-[acyl-carrier-protein] and UDP-N-acetyl-alpha-D-glucosamine
Step 2 of 6: UDP-3-O-acyl-N-acetylglucosamine deacetylase (EC 3.5.1.108); 3-hydroxyacyl-[acyl-carrier-protein] dehydratase (EC 4.2.1.59). Genes: lpxC (SAMN05421797_107108, A0A1N6YR15)
  a UDP-3-O-[(3R)-3-hydroxyacyl]-N-acetyl-alpha-D-glucosamine + H2O = a UDP-3-O-[(3R)-3-hydroxyacyl]-alpha-D-glucosamine + acetate [RHEA:67816]
  a (3R)-hydroxyacyl-[ACP] = a (2E)-enoyl-[ACP] + H2O [RHEA:13097]
Step 6 of 6: tetraacyldisaccharide 4'-kinase (EC 2.7.1.130). Genes: lpxK (SAMN05421797_1113, A0A1N7A7P6)
  a lipid A disaccharide + ATP = a lipid IVA + ADP + H(+) [RHEA:67840]
